Organism: Sphingomonas xanthus. Proteins placed by automatic annotation (unreviewed entries).

Sub-pathway: L-homoserine from L-aspartate
Step 1 of 3: aspartate kinase (EC 2.7.2.4). Genes: FMM02_04235 (A0A516IQT9)
  L-aspartate + ATP = 4-phospho-L-aspartate + ADP [RHEA:23776]
Step 2 of 3: aspartate-semialdehyde dehydrogenase (EC 1.2.1.11). Genes: asd (FMM02_01500, A0A516IP97)
  L-aspartate 4-semialdehyde + phosphate + NADP(+) = 4-phospho-L-aspartate + NADPH + H(+) [RHEA:24284]

Pathway: L-methionine biosynthesis via de novo pathway (amino-acid biosynthesis) in Sphingomonas xanthus.
